L-cysteine biosynthesis in Pseudochrobactrum saccharolyticum

Class: Amino-acid biosynthesis. Proteins placed by automatic annotation (unreviewed entries).

Sub-pathway: L-cysteine from L-serine
Step 1 of 2: serine O-acetyltransferase (EC 2.3.1.30). Genes: HNQ68_002334 (A0A7W8AK18)
  L-serine + acetyl-CoA = O-acetyl-L-serine + CoA [RHEA:24560]
